MapMan bin: Protein biosynthesis > organelle machinery > mitochondrial ribosome > small ribosomal subunit proteome > component mtRPS21 or psRPS21
Species: Hordeum vulgare
Database: MapMan bin assignment (PLAZA 5.0)
Identifier: 17.7.1.2.18
Parent bin: Protein biosynthesis > organelle machinery > mitochondrial ribosome > small ribosomal subunit proteome

Genes assigned to this bin (2):
- Horvu_MOREX_6H01G234600
- Horvu_MOREX_7H01G426800
